Chromatin organisation > DNA methylation > RNA-independent DNA methylation > DNA chromomethylase (CMT)
Digitaria exilis, MapMan bin assignment (PLAZA 5.0)

Identifier: 12.5.2.4
Parent bin: Chromatin organisation > DNA methylation > RNA-independent DNA methylation

Genes assigned to this bin (6):
Dexi3A01G0007180, Dexi3B01G0007140, Dexi9A01G0027320, Dexi9A01G0042030, Dexi9B01G0026350, Dexi9B01G0041160
